ecModel (Yeast-Species-GEMs, ec_Zygosaccharomyces_rouxii_GEM): Peroxisome
Organism: Zygosaccharomyces rouxii
126 reactions and 21 genes.

- 3-oxooctadecanoyl-CoA + coenzyme A → acetyl-CoA + palmitoyl-CoA in the peroxisome. acetyl-CoA C-acyltransferase (palmitoyl-CoA) (EC 2.3.1.16), encoded by C5DSG5_ZYGRC.
- (R)-carnitine + acetyl-CoA → coenzyme A + O-acetylcarnitine in the peroxisome. carnitine O-acetyltransferase (EC 2.3.1.7), encoded by C5DW60_ZYGRC.
- oxygen + palmitoyl-CoA → hexadec-2-enoyl-CoA + hydrogen peroxide in the peroxisome. acyl-CoA oxidase (hexadecanoyl-CoA) (EC 1.3.3.6), encoded by C5E4S2_ZYGRC.
- AMP + diphosphate + palmitoyl-CoA → ATP + coenzyme A + palmitate in the peroxisome. fatty-acid--CoA ligase (hexadecanoate) (reversible) (EC 6.2.1.3), encoded by C5DWJ0_ZYGRC.
- ATP + coenzyme A + palmitate → AMP + diphosphate + palmitoyl-CoA in the peroxisome. fatty-acid--CoA ligase (hexadecanoate) (EC 6.2.1.3), encoded by C5DWJ0_ZYGRC.
- 3-oxohexacosanoyl-CoA + coenzyme A → acetyl-CoA + tetracosanoyl-CoA in the peroxisome. acetyl-CoA C-acyltransferase (tetracosanoyl-CoA) (EC 2.3.1.16), encoded by C5DSG5_ZYGRC.
- oxygen + tetracosanoyl-CoA → hydrogen peroxide + trans-tetracos-2-enoyl-CoA in the peroxisome. acyl-CoA oxidase (tetracosanoyl-CoA) (EC 1.3.3.6), encoded by C5E4S2_ZYGRC.
- 3-oxopalmitoyl-CoA + coenzyme A → acetyl-CoA + myristoyl-CoA in the peroxisome. acetyl-CoA C-acyltransferase (myristoyl-CoA) (EC 2.3.1.16), encoded by C5DSG5_ZYGRC.
- myristoyl-CoA + oxygen → hydrogen peroxide + trans-tetradec-2-enoyl-CoA in the peroxisome. acyl-CoA oxidase (tetradecanoyl-CoA) (EC 1.3.3.6), encoded by C5E4S2_ZYGRC.
- AMP + diphosphate + myristoyl-CoA → ATP + coenzyme A + myristate in the peroxisome. fatty-acid--CoA ligase (tetradecanoate) (reversible) (EC 6.2.1.3), encoded by C5DWJ0_ZYGRC.
- ATP + coenzyme A + myristate → AMP + diphosphate + myristoyl-CoA in the peroxisome. fatty-acid--CoA ligase (tetradecanoate) (EC 6.2.1.3), encoded by C5DWJ0_ZYGRC.
- 3-oxotetradecanoyl-CoA + coenzyme A → acetyl-CoA + lauroyl-CoA in the peroxisome. acetyl-CoA C-acyltransferase (lauroyl-CoA) (EC 2.3.1.16), encoded by C5DSG5_ZYGRC.
- lauroyl-CoA + oxygen → hydrogen peroxide + trans-dodec-2-enoyl-CoA in the peroxisome. acyl-CoA oxidase (dodecanoyl-CoA) (EC 1.3.3.6), encoded by C5E4S2_ZYGRC.
- AMP + diphosphate + lauroyl-CoA → ATP + coenzyme A + laurate in the peroxisome. fatty-acid--CoA ligase (dodecanoate) (reversible) (EC 6.2.1.3), encoded by C5DWJ0_ZYGRC.
- ATP + coenzyme A + laurate → AMP + diphosphate + lauroyl-CoA in the peroxisome. fatty-acid--CoA ligase (dodecanoate) (EC 6.2.1.3), encoded by C5DWJ0_ZYGRC.
- 3-oxodecanoyl-CoA + coenzyme A → acetyl-CoA + octanoyl-CoA in the peroxisome. acetyl-CoA C-acyltransferase (octanoyl-CoA) (EC 2.3.1.16), encoded by C5DSG5_ZYGRC.
- octanoyl-CoA + oxygen → hydrogen peroxide + trans-oct-2-enoyl-CoA in the peroxisome. acyl-CoA oxidase (octanoyl-CoA) (EC 1.3.3.6), encoded by C5E4S2_ZYGRC.
- AMP + diphosphate + octanoyl-CoA → ATP + coenzyme A + octanoate in the peroxisome. fatty-acid--CoA ligase (octanoate) (reversible) (EC 6.2.1.3), encoded by C5DWJ0_ZYGRC.
- ATP + coenzyme A + octanoate → AMP + diphosphate + octanoyl-CoA in the peroxisome. fatty-acid--CoA ligase (octanoate) (EC 6.2.1.3), encoded by C5DWJ0_ZYGRC.
- 3-oxolauroyl-CoA + coenzyme A → acetyl-CoA + decanoyl-CoA in the peroxisome. acetyl-CoA C-acyltransferase (decanoyl-CoA) (EC 2.3.1.16), encoded by C5DSG5_ZYGRC.
- decanoyl-CoA + oxygen → hydrogen peroxide + trans-dec-2-enoyl-CoA in the peroxisome. acyl-CoA oxidase (decanoyl-CoA) (EC 1.3.3.6), encoded by C5E4S2_ZYGRC.
- AMP + decanoyl-CoA + diphosphate → ATP + coenzyme A + decanoate in the peroxisome. fatty-acid--CoA ligase (decanoate) (reversible) (EC 6.2.1.3), encoded by C5DWJ0_ZYGRC.
- ATP + coenzyme A + decanoate → AMP + decanoyl-CoA + diphosphate in the peroxisome. fatty-acid--CoA ligase (decanoate) (EC 6.2.1.3), encoded by C5DWJ0_ZYGRC.
- glyoxylate + L-alanine → L-glycine + pyruvate in the cytoplasm. alanine glyoxylate aminotransferase (EC 2.6.1.44), encoded by C5DX89_ZYGRC.
- (R)-carnitine + acetyl-CoA → coenzyme A + O-acetylcarnitine in the cytoplasm. carnitine O-acetyltransferase (EC 2.3.1.7), encoded by C5DPQ4_ZYGRC or C5DUV4_ZYGRC.
- coenzyme A + O-acetylcarnitine → (R)-carnitine + acetyl-CoA in the mitochondrion. carnitine O-acetyltransferase (EC 2.3.1.7), encoded by C5DW60_ZYGRC.
- H2O + NAD → AMP + 2 H+ + NMN in the peroxisome. NAD diphosphatase (EC 3.6.1.22), encoded by C5DU24_ZYGRC.
- coenzyme A + acetoacetyl-CoA → 2 acetyl-CoA in the peroxisome. acetyl-CoA C-acyltransferase (acetyl-CoA) (EC 2.3.1.16), encoded by C5DSG5_ZYGRC.
- coenzyme A + 3-oxohexanoyl-CoA → acetyl-CoA + butanoyl-CoA in the peroxisome. acetyl-CoA C-acyltransferase (butanoyl-CoA) (EC 2.3.1.16), encoded by C5DSG5_ZYGRC.
- oxygen + butanoyl-CoA → hydrogen peroxide + but-2-enoyl-CoA in the peroxisome. acyl-CoA oxidase (butanoyl-CoA) (EC 1.3.3.6), encoded by C5E4S2_ZYGRC.
- coenzyme A + 3-oxooctanoyl-CoA → acetyl-CoA + hexanoyl-CoA in the peroxisome. acetyl-CoA C-acyltransferase (hexanoyl-CoA) (EC 2.3.1.16), encoded by C5DSG5_ZYGRC.
- oxygen + hexanoyl-CoA → hydrogen peroxide + trans-hex-2-enoyl-CoA in the peroxisome. acyl-CoA oxidase (hexanoyl-CoA) (EC 1.3.3.6), encoded by C5E4S2_ZYGRC.
- coenzyme A + 3-oxoicosanoyl-CoA → acetyl-CoA + stearoyl-CoA in the peroxisome. acetyl-CoA C-acyltransferase (stearoyl-CoA) (EC 2.3.1.16), encoded by C5DSG5_ZYGRC.
- oxygen + stearoyl-CoA → hydrogen peroxide + trans-octadec-2-enoyl-CoA in the peroxisome. acyl-CoA oxidase (octadecanoyl-CoA) (EC 1.3.3.6), encoded by C5E4S2_ZYGRC.
- AMP + diphosphate + stearoyl-CoA → ATP + coenzyme A + stearate in the peroxisome. fatty-acid--CoA ligase (octadecanoate), peroxisome (reversible) (EC 6.2.1.3), encoded by C5DWJ0_ZYGRC.
- ATP + coenzyme A + stearate → AMP + diphosphate + stearoyl-CoA in the peroxisome. fatty-acid--CoA ligase (octadecanoate), peroxisome (EC 6.2.1.3), encoded by C5DWJ0_ZYGRC.
- coenzyme A + 3-oxodocosanoyl-CoA → acetyl-CoA + icosanoyl-CoA in the peroxisome. acetyl-CoA C-acyltransferase (icosanoyl-CoA) (EC 2.3.1.16), encoded by C5DSG5_ZYGRC.
- oxygen + icosanoyl-CoA → hydrogen peroxide + trans-icos-2-enoyl-CoA in the peroxisome. acyl-CoA oxidase (icosanoyl-CoA) (EC 1.3.3.6), encoded by C5E4S2_ZYGRC.
- coenzyme A + 3-oxotetracosanoyl-CoA → acetyl-CoA + docosanoyl-CoA in the peroxisome. acetyl-CoA C-acyltransferase (docosanoyl-CoA) (EC 2.3.1.16), encoded by C5DSG5_ZYGRC.
- oxygen + docosanoyl-CoA → hydrogen peroxide + trans-docos-2-enoyl-CoA in the peroxisome. acyl-CoA oxidase (docosanoyl-CoA) (EC 1.3.3.6), encoded by C5E4S2_ZYGRC.
- coenzyme A + 3-oxo-cis-hexadec-9-enoyl-CoA → acetyl-CoA + cis-tetradec-7-enoyl-CoA in the peroxisome. acetyl-CoA C-acyltransferase (cis-tetradec-7-enoyl-CoA) (EC 2.3.1.16), encoded by C5DSG5_ZYGRC.
- oxygen + cis-tetradec-7-enoyl-CoA → hydrogen peroxide + trans-2,cis-7-tetradecadienoyl-CoA in the peroxisome. acyl-CoA oxidase (cis-tetradec-7-enoyl-CoA) (EC 1.3.3.6), encoded by C5E4S2_ZYGRC.
- coenzyme A + 3-oxo-cis-tetradec-7-enoyl-CoA → acetyl-CoA + cis-dodec-5-enoyl-CoA in the peroxisome. acetyl-CoA C-acyltransferase (cis-dodec-5-enoyl-CoA) (EC 2.3.1.16), encoded by C5DSG5_ZYGRC.
- oxygen + cis-dodec-5-enoyl-CoA → hydrogen peroxide + trans-2,cis-5-dodecadienoyl-CoA in the peroxisome. acyl-CoA oxidase (cis-dodec-5-enoyl-CoA) (EC 1.3.3.6), encoded by C5E4S2_ZYGRC.
- trans-2,cis-5-dodecadienoyl-CoA → trans-3,cis-5-dodecadienoyl-CoA in the peroxisome. delta3,delta2-enoyl-CoA isomerase (trans-2,cis-5-dodecadienoyl-CoA) (EC 5.3.3.8), encoded by C5DWF9_ZYGRC or C5DWF6_ZYGRC.
- coenzyme A + 3-oxo-cis-dodec-5-enoyl-CoA → acetyl-CoA + cis-dec-3-enoyl-CoA in the peroxisome. acetyl-CoA C-acyltransferase (cis-dec-3-enoyl-CoA) (EC 2.3.1.16), encoded by C5DSG5_ZYGRC.
- cis-dec-3-enoyl-CoA → trans-dec-2-enoyl-CoA in the peroxisome. delta3,delta2-enoyl-CoA isomerase (cis-dec-3-enoyl-CoA) (EC 5.3.3.8), encoded by C5DWF9_ZYGRC or C5DWF6_ZYGRC.
- coenzyme A + 3-oxo-cis-octadec-9-enoyl-CoA → acetyl-CoA + cis-hexadec-7-enoyl-CoA in the peroxisome. acetyl-CoA C-acyltransferase (cis-hexadec-7-enoyl-CoA) (EC 2.3.1.16), encoded by C5DSG5_ZYGRC.
- oxygen + cis-hexadec-7-enoyl-CoA → hydrogen peroxide + trans-2,cis-7-hexadecadienoyl-CoA in the peroxisome. acyl-CoA oxidase (cis-hexadec-7-enoyl-CoA) (EC 1.3.3.6), encoded by C5E4S2_ZYGRC.
- coenzyme A + 3-oxo-cis-hexadec-7-enoyl-CoA → acetyl-CoA + cis-tetradec-5-enoyl-CoA in the peroxisome. acetyl-CoA C-acyltransferase (cis-tetradec-5-enoyl-CoA) (EC 2.3.1.16), encoded by C5DSG5_ZYGRC.
- oxygen + cis-tetradec-5-enoyl-CoA → hydrogen peroxide + trans-2,cis-5-tetradecadienoyl-CoA in the peroxisome. acyl-CoA oxidase (cis-tetradec-5-enoyl-CoA) (EC 1.3.3.6), encoded by C5E4S2_ZYGRC.
- trans-2,cis-5-tetradecadienoyl-CoA → trans-3,cis-5-tetradecadienoyl-CoA in the peroxisome. delta3,delta2-enoyl-CoA isomerase (trans-2,cis-5-tetradecadienoyl-CoA) (EC 5.3.3.8), encoded by C5DWF9_ZYGRC or C5DWF6_ZYGRC.
- coenzyme A + 3-oxo-cis-tetradec-5-enoyl-CoA → acetyl-CoA + cis-dodec-3-enoyl-CoA in the peroxisome. acetyl-CoA C-acyltransferase (cis-dodec-3-enoyl-CoA) (EC 2.3.1.16), encoded by C5DSG5_ZYGRC.
- cis-dodec-3-enoyl-CoA → trans-dodec-2-enoyl-CoA in the peroxisome. delta3,delta2-enoyl-CoA isomerase (cis-dodec-3-enoyl-CoA) (EC 5.3.3.8), encoded by C5DWF9_ZYGRC or C5DWF6_ZYGRC.
- H+ + NADPH + trans-2,trans-4-dodecadienoyl-CoA → NADP(+) + trans-dodec-3-enoyl-CoA in the peroxisome. 2,4-dienoyl-CoA reductase (trans-2,trans-4-dodecadienoyl-CoA) (EC 1.3.1.34), encoded by C5DTP7_ZYGRC.
- isocitrate + NADP(+) → pmet_r_0661 in the peroxisome. isocitrate dehydrogenase (NADP+), peroxisomal (arm), encoded by ZYRO0E05016g [C5E4D4_ZYGRC] or C5DRZ2_ZYGRC.
- 4.7646e-06 prot_C5E4D4 [cytoplasm] + pmet_r_0661 [peroxisome] → 2-oxoglutarate [peroxisome] + carbon dioxide [peroxisome] + NADPH [peroxisome]. isocitrate dehydrogenase (NADP+), peroxisomal (No1), encoded by ZYRO0E05016g [C5E4D4_ZYGRC].
- 4.7646e-06 prot_C5DRZ2 [cytoplasm] + pmet_r_0661 [peroxisome] → 2-oxoglutarate [peroxisome] + carbon dioxide [peroxisome] + NADPH [peroxisome]. isocitrate dehydrogenase (NADP+), peroxisomal (No2), encoded by C5DRZ2_ZYGRC.
- trans-dodec-3-enoyl-CoA → trans-dodec-2-enoyl-CoA in the peroxisome. delta3,delta2-enoyl-CoA isomerase (trans-dodec-3-enoyl-CoA) (EC 5.3.3.8), encoded by C5DWF9_ZYGRC or C5DWF6_ZYGRC.
- H+ + NADPH + trans-2,trans-4-tetradecadienoyl-CoA → NADP(+) + trans-tetradec-3-enoyl-CoA in the peroxisome. 2,4-dienoyl-CoA reductase (trans-2,trans-4-tetradecadienoyl-CoA) (EC 1.3.1.34), encoded by C5DTP7_ZYGRC.
- trans-tetradec-3-enoyl-CoA → trans-tetradec-2-enoyl-CoA in the peroxisome. delta3,delta2-enoyl-CoA isomerase (trans-tetradec-3-enoyl-CoA) (EC 5.3.3.8), encoded by C5DWF9_ZYGRC or C5DWF6_ZYGRC.
- ATP [cytoplasm] + H2O [cytoplasm] + lauroyl-CoA [cytoplasm] → ADP [cytoplasm] + H+ [cytoplasm] + lauroyl-CoA [peroxisome] + phosphate [cytoplasm]. fatty acyl-CoA transport via ABC system (C12:0), encoded by C5DS25_ZYGRC and C5DXQ8_ZYGRC.
- ATP [cytoplasm] + H2O [cytoplasm] + myristoyl-CoA [cytoplasm] → ADP [cytoplasm] + H+ [cytoplasm] + myristoyl-CoA [peroxisome] + phosphate [cytoplasm]. fatty acyl-CoA transport via ABC system (C14:0), encoded by C5DS25_ZYGRC and C5DXQ8_ZYGRC.
- ATP [cytoplasm] + H2O [cytoplasm] + palmitoyl-CoA [cytoplasm] → ADP [cytoplasm] + H+ [cytoplasm] + palmitoyl-CoA [peroxisome] + phosphate [cytoplasm]. fatty acyl-CoA transport via ABC system (C16:0), encoded by C5DS25_ZYGRC and C5DXQ8_ZYGRC.
- ATP [cytoplasm] + H2O [cytoplasm] + palmitoleoyl-CoA(4-) [cytoplasm] → ADP [cytoplasm] + H+ [cytoplasm] + phosphate [cytoplasm] + palmitoleoyl-CoA(4-) [peroxisome]. fatty acyl-CoA transport via ABC system (C16:1), encoded by C5DS25_ZYGRC and C5DXQ8_ZYGRC.
- oxygen + palmitoleoyl-CoA(4-) → hydrogen peroxide + trans-2,cis-9-hexadecadienoyl-CoA in the peroxisome. acyl-CoA oxidase (palmitoleoyl-CoA) (EC 1.3.3.6), encoded by C5E4S2_ZYGRC.
- AMP + diphosphate + palmitoleoyl-CoA(4-) → ATP + coenzyme A + palmitoleate in the peroxisome. fatty-acid--CoA ligase (hexadecenoate), peroxisome (reversible) (EC 6.2.1.3), encoded by C5DWJ0_ZYGRC.
- ATP + coenzyme A + palmitoleate → AMP + diphosphate + palmitoleoyl-CoA(4-) in the peroxisome. fatty-acid--CoA ligase (hexadecenoate), peroxisome (EC 6.2.1.3), encoded by C5DWJ0_ZYGRC.
- ATP [cytoplasm] + H2O [cytoplasm] + stearoyl-CoA [cytoplasm] → ADP [cytoplasm] + H+ [cytoplasm] + phosphate [cytoplasm] + stearoyl-CoA [peroxisome]. fatty acyl-CoA transport via ABC system (C18:0), encoded by C5DS25_ZYGRC and C5DXQ8_ZYGRC.
- ATP [cytoplasm] + H2O [cytoplasm] + oleoyl-CoA [cytoplasm] → ADP [cytoplasm] + H+ [cytoplasm] + oleoyl-CoA [peroxisome] + phosphate [cytoplasm]. fatty acyl-CoA transport via ABC system (C18:1), encoded by C5DS25_ZYGRC and C5DXQ8_ZYGRC.
- oleoyl-CoA + oxygen → hydrogen peroxide + trans-2,cis-9-octadecadienoyl-CoA in the peroxisome. acyl-CoA oxidase (oleoyl-CoA) (EC 1.3.3.6), encoded by C5E4S2_ZYGRC.
- AMP + diphosphate + oleoyl-CoA → ATP + coenzyme A + oleate in the peroxisome. fatty-acid--CoA ligase (octadecenoate), peroxisome (reversible) (EC 6.2.1.3), encoded by C5DWJ0_ZYGRC.
- ATP + coenzyme A + oleate → AMP + diphosphate + oleoyl-CoA in the peroxisome. fatty-acid--CoA ligase (octadecenoate), peroxisome (EC 6.2.1.3), encoded by C5DWJ0_ZYGRC.
- ATP [cytoplasm] + H2O [cytoplasm] + icosanoyl-CoA [cytoplasm] → ADP [cytoplasm] + H+ [cytoplasm] + phosphate [cytoplasm] + icosanoyl-CoA [peroxisome]. fatty acyl-CoA transport via ABC system (C20:0), encoded by C5DS25_ZYGRC and C5DXQ8_ZYGRC.
- ATP [cytoplasm] + H2O [cytoplasm] + docosanoyl-CoA [cytoplasm] → ADP [cytoplasm] + H+ [cytoplasm] + phosphate [cytoplasm] + docosanoyl-CoA [peroxisome]. fatty acyl-CoA transport via ABC system (C22:0), encoded by C5DS25_ZYGRC and C5DXQ8_ZYGRC.
- ATP [cytoplasm] + H2O [cytoplasm] + tetracosanoyl-CoA [cytoplasm] → ADP [cytoplasm] + H+ [cytoplasm] + phosphate [cytoplasm] + tetracosanoyl-CoA [peroxisome]. fatty acyl-CoA transport via ABC system (C24:0), encoded by C5DS25_ZYGRC and C5DXQ8_ZYGRC.
- ATP [cytoplasm] + H2O [cytoplasm] + hexacosanoyl-CoA [cytoplasm] → ADP [cytoplasm] + H+ [cytoplasm] + hexacosanoyl-CoA [peroxisome] + phosphate [cytoplasm]. fatty acyl-CoA transport via ABC system (C26:0), encoded by C5DS25_ZYGRC and C5DXQ8_ZYGRC.
- hexacosanoyl-CoA + oxygen → hydrogen peroxide + trans-hexacos-2-enoyl-CoA in the peroxisome. acyl-CoA oxidase (hexacosanoyl-CoA) (EC 1.3.3.6), encoded by C5E4S2_ZYGRC.
- 2 hydrogen peroxide → pmet_r_0255 in the cytoplasm. catalase (arm), encoded by ZYRO0C17842g [C5DUL9_ZYGRC] or ZYRO0G22462g [C5E1N5_ZYGRC].
- pmet_r_0255 + 2.0129e-05 prot_C5DUL9 → 2 H2O + oxygen in the cytoplasm. catalase (No1), encoded by ZYRO0C17842g [C5DUL9_ZYGRC].
- pmet_r_0255 + 2.0129e-05 prot_C5E1N5 → 2 H2O + oxygen in the cytoplasm. catalase (No2), encoded by ZYRO0G22462g [C5E1N5_ZYGRC].
- 2 hydrogen peroxide → pmet_r_0256 in the peroxisome. catalase (arm), encoded by C5DXX0_ZYGRC or ZYRO0E10318g [C5E502_ZYGRC] or ZYRO0E10318g [C5E502_ZYGRC].
- pmet_r_0256 [peroxisome] + 2.2222e-09 prot_C5DXX0 [cytoplasm] → 2 H2O [peroxisome] + oxygen [peroxisome]. catalase (No1), encoded by C5DXX0_ZYGRC.
- pmet_r_0256 [peroxisome] + 2.2222e-09 prot_C5E502 [cytoplasm] → 2 H2O [peroxisome] + oxygen [peroxisome]. catalase (No2), encoded by ZYRO0E10318g [C5E502_ZYGRC].
- isocitrate + NADP(+) → pmet_r_0659 in the cytoplasm. isocitrate dehydrogenase (NADP) (arm), encoded by ZYRO0E05016g [C5E4D4_ZYGRC] or C5DRZ2_ZYGRC.
- pmet_r_0659 + 4.7646e-06 prot_C5E4D4 → 2-oxoglutarate + carbon dioxide + NADPH in the cytoplasm. isocitrate dehydrogenase (NADP) (No1), encoded by ZYRO0E05016g [C5E4D4_ZYGRC].
- pmet_r_0659 + 4.7646e-06 prot_C5DRZ2 → 2-oxoglutarate + carbon dioxide + NADPH in the cytoplasm. isocitrate dehydrogenase (NADP) (No2), encoded by C5DRZ2_ZYGRC.
- (R)-mevalonate + ATP + 1.2684e-05 prot_C5DY09 → (R)-5-phosphomevalonic acid + ADP + H+ in the cytoplasm. mevalonate kinase (atp) (No1), encoded by C5DY09_ZYGRC.
- (R)-mevalonate + CTP + 1.2684e-05 prot_C5DY09 → (R)-5-phosphomevalonic acid + CDP + H+ in the cytoplasm. mevalonate kinase (ctp) (No1), encoded by C5DY09_ZYGRC.
- (R)-mevalonate + GTP + 1.2684e-05 prot_C5DY09 → (R)-5-phosphomevalonic acid + GDP + H+ in the cytoplasm. mevalonate kinase (gtp) (No1), encoded by C5DY09_ZYGRC.
- (R)-mevalonate + UTP + 1.2684e-05 prot_C5DY09 → (R)-5-phosphomevalonic acid + H+ + UDP in the cytoplasm. mevalonate kinase (UTP) (No1), encoded by C5DY09_ZYGRC.
- isocitrate + NADP(+) → pmet_r_2131 in the mitochondrion. isocitrate dehydrogenase (arm), encoded by ZYRO0E05016g [C5E4D4_ZYGRC] or C5DRZ2_ZYGRC.
- 4.7646e-06 prot_C5E4D4 [cytoplasm] + pmet_r_2131 [mitochondrion] → 2-oxoglutarate [mitochondrion] + carbon dioxide [mitochondrion] + NADPH [mitochondrion]. isocitrate dehydrogenase (No1), encoded by ZYRO0E05016g [C5E4D4_ZYGRC].
- 4.7646e-06 prot_C5DRZ2 [cytoplasm] + pmet_r_2131 [mitochondrion] → 2-oxoglutarate [mitochondrion] + carbon dioxide [mitochondrion] + NADPH [mitochondrion]. isocitrate dehydrogenase (No2), encoded by C5DRZ2_ZYGRC.
- coenzyme A + ATP + laurate → lauroyl-CoA + AMP + diphosphate in the endoplasmic reticulum membrane. fatty-acid--CoA ligase (dodecanoate), ER membrane (EC 6.2.1.3), encoded by C5DYF9_ZYGRC.
- lauroyl-CoA + AMP + diphosphate → coenzyme A + ATP + laurate in the endoplasmic reticulum membrane. fatty-acid--CoA ligase (dodecanoate), ER membrane (reversible) (EC 6.2.1.3), encoded by C5DYF9_ZYGRC.
- coenzyme A + ATP + myristate → myristoyl-CoA + AMP + diphosphate in the endoplasmic reticulum membrane. fatty-acid--CoA ligase (tetradecanoate), ER membrane (EC 6.2.1.3), encoded by C5DYF9_ZYGRC.
- myristoyl-CoA + AMP + diphosphate → coenzyme A + ATP + myristate in the endoplasmic reticulum membrane. fatty-acid--CoA ligase (tetradecanoate), ER membrane (reversible) (EC 6.2.1.3), encoded by C5DYF9_ZYGRC.
- coenzyme A + ATP + palmitate → palmitoyl-CoA + AMP + diphosphate in the endoplasmic reticulum membrane. fatty-acid--CoA ligase (hexadecanoate), ER membrane (EC 6.2.1.3), encoded by C5DYF9_ZYGRC.
- palmitoyl-CoA + AMP + diphosphate → coenzyme A + ATP + palmitate in the endoplasmic reticulum membrane. fatty-acid--CoA ligase (hexadecanoate), ER membrane (reversible) (EC 6.2.1.3), encoded by C5DYF9_ZYGRC.
- coenzyme A + ATP + palmitoleate → palmitoleoyl-CoA(4-) + AMP + diphosphate in the endoplasmic reticulum membrane. fatty-acid--CoA ligase (hexadecenoate), ER membrane (EC 6.2.1.3), encoded by C5DYF9_ZYGRC.
- palmitoleoyl-CoA(4-) + AMP + diphosphate → coenzyme A + ATP + palmitoleate in the endoplasmic reticulum membrane. fatty-acid--CoA ligase (hexadecenoate), ER membrane (reversible) (EC 6.2.1.3), encoded by C5DYF9_ZYGRC.
- coenzyme A + ATP + stearate → stearoyl-CoA + AMP + diphosphate in the endoplasmic reticulum membrane. fatty-acid--CoA ligase (octadecanoate), ER membrane (EC 6.2.1.3), encoded by C5DYF9_ZYGRC.
- stearoyl-CoA + AMP + diphosphate → coenzyme A + ATP + stearate in the endoplasmic reticulum membrane. fatty-acid--CoA ligase (octadecanoate), ER membrane (reversible) (EC 6.2.1.3), encoded by C5DYF9_ZYGRC.
- coenzyme A + ATP + oleate → oleoyl-CoA + AMP + diphosphate in the endoplasmic reticulum membrane. fatty-acid--CoA ligase (octadecenoate), ER membrane (EC 6.2.1.3), encoded by C5DYF9_ZYGRC.
- oleoyl-CoA + AMP + diphosphate → coenzyme A + ATP + oleate in the endoplasmic reticulum membrane. fatty-acid--CoA ligase (octadecenoate), ER membrane (reversible) (EC 6.2.1.3), encoded by C5DYF9_ZYGRC.
- coenzyme A + ATP + laurate → diphosphate + AMP + lauroyl-CoA in the lipid particle. fatty-acid--CoA ligase (dodecanoate), lipid particle (EC 6.2.1.3), encoded by C5DYF9_ZYGRC.
- diphosphate + AMP + lauroyl-CoA → coenzyme A + ATP + laurate in the lipid particle. fatty-acid--CoA ligase (dodecanoate), lipid particle (reversible) (EC 6.2.1.3), encoded by C5DYF9_ZYGRC.
- coenzyme A + ATP + myristate → diphosphate + AMP + myristoyl-CoA in the lipid particle. fatty-acid--CoA ligase (tetradecanoate), lipid particle (EC 6.2.1.3), encoded by C5DYF9_ZYGRC.
- diphosphate + AMP + myristoyl-CoA → coenzyme A + ATP + myristate in the lipid particle. fatty-acid--CoA ligase (tetradecanoate), lipid particle (reversible) (EC 6.2.1.3), encoded by C5DYF9_ZYGRC.
- coenzyme A + ATP + palmitate → diphosphate + AMP + palmitoyl-CoA in the lipid particle. fatty-acid--CoA ligase (hexadecanoate), lipid particle (EC 6.2.1.3), encoded by C5DYF9_ZYGRC.
- diphosphate + AMP + palmitoyl-CoA → coenzyme A + ATP + palmitate in the lipid particle. fatty-acid--CoA ligase (hexadecanoate), lipid particle (reversible) (EC 6.2.1.3), encoded by C5DYF9_ZYGRC.
- coenzyme A + ATP + palmitoleate → diphosphate + AMP + palmitoleoyl-CoA(4-) in the lipid particle. fatty-acid--CoA ligase (hexadecenoate), lipid particle (EC 6.2.1.3), encoded by C5DYF9_ZYGRC.
- diphosphate + AMP + palmitoleoyl-CoA(4-) → coenzyme A + ATP + palmitoleate in the lipid particle. fatty-acid--CoA ligase (hexadecenoate), lipid particle (reversible) (EC 6.2.1.3), encoded by C5DYF9_ZYGRC.
- coenzyme A + ATP + stearate → diphosphate + AMP + stearoyl-CoA in the lipid particle. fatty-acid--CoA ligase (octadecanoate), lipid particle (EC 6.2.1.3), encoded by C5DYF9_ZYGRC.
- diphosphate + AMP + stearoyl-CoA → coenzyme A + ATP + stearate in the lipid particle. fatty-acid--CoA ligase (octadecanoate), lipid particle (reversible) (EC 6.2.1.3), encoded by C5DYF9_ZYGRC.
- coenzyme A + ATP + oleate → diphosphate + AMP + oleoyl-CoA in the lipid particle. fatty-acid--CoA ligase (octadecenoate), lipid particle (EC 6.2.1.3), encoded by C5DYF9_ZYGRC.
- diphosphate + AMP + oleoyl-CoA → coenzyme A + ATP + oleate in the lipid particle. fatty-acid--CoA ligase (octadecenoate), lipid particle (reversible) (EC 6.2.1.3), encoded by C5DYF9_ZYGRC.
- ATP + coenzyme A + arachidate → AMP + diphosphate + icosanoyl-CoA in the cell envelope. fatty-acid--CoA ligase (arachidate), cell envelope (EC 6.2.1.3), encoded by C5DYF9_ZYGRC.
- AMP + diphosphate + icosanoyl-CoA → ATP + coenzyme A + arachidate in the cell envelope. fatty-acid--CoA ligase (arachidate), cell envelope (reversible) (EC 6.2.1.3), encoded by C5DYF9_ZYGRC.
- ATP + coenzyme A + behenate → AMP + diphosphate + docosanoyl-CoA in the cell envelope. fatty-acid--CoA ligase (behenate), cell envelope (EC 6.2.1.3), encoded by C5DYF9_ZYGRC.
- AMP + diphosphate + docosanoyl-CoA → ATP + coenzyme A + behenate in the cell envelope. fatty-acid--CoA ligase (behenate), cell envelope (reversible) (EC 6.2.1.3), encoded by C5DYF9_ZYGRC.
- ATP + coenzyme A + lignoceric acid → AMP + diphosphate + tetracosanoyl-CoA in the cell envelope. fatty-acid--CoA ligase (lignoceric acid), cell envelope (EC 6.2.1.3), encoded by C5DYF9_ZYGRC.
- AMP + diphosphate + tetracosanoyl-CoA → ATP + coenzyme A + lignoceric acid in the cell envelope. fatty-acid--CoA ligase (lignoceric acid), cell envelope (reversible) (EC 6.2.1.3), encoded by C5DYF9_ZYGRC.
- ATP + coenzyme A + cerotic acid → AMP + diphosphate + hexacosanoyl-CoA in the cell envelope. fatty-acid--CoA ligase (cerotic acid), cell envelope (EC 6.2.1.3), encoded by C5DYF9_ZYGRC.
- AMP + diphosphate + hexacosanoyl-CoA → ATP + coenzyme A + cerotic acid in the cell envelope. fatty-acid--CoA ligase (cerotic acid), cell envelope (reversible) (EC 6.2.1.3), encoded by C5DYF9_ZYGRC.